A KEGG organism pathway
Organism: Rhodopirellula sp. P2 (Prokaryotes > Bacteria > Planctomycetota > Rhodopirellula)
The steps and any description are KEGG's general ones. This genome's genes are matched to them by orthology.
Only part of this genome's gene assignments is listed here.

[Genes]
pnp (PSR62_12235): (GenBank) polyribonucleotide nucleotidyltransferase [K00962; EC 2.7.7.8]
ruvC (PSR62_14365): (GenBank) crossover junction endodeoxyribonuclease RuvC [K01159; EC 3.1.21.10]
dnaB (PSR62_19980): (GenBank) replicative DNA helicase [K02314; EC 5.6.2.3]
dnaG (PSR62_11050): (GenBank) DNA primase [K02316; EC 2.7.7.101]
polA (PSR62_23525): (GenBank) DNA polymerase I [K02335; EC 2.7.7.7]
dnaE (PSR62_17665): (GenBank) DNA polymerase III subunit alpha [K02337; EC 2.7.7.7]
dnaN (PSR62_03510): (GenBank) DNA polymerase III subunit beta [K02338; EC 2.7.7.7]
holA (PSR62_17945): (GenBank) DNA polymerase III subunit delta [K02340; EC 2.7.7.7]
PSR62_01930: AAA family ATPase [K02341; EC 2.7.7.7]
PSR62_24925: exonuclease domain-containing protein [K02342; EC 2.7.7.7]
dnaX (PSR62_10600): (GenBank) DNA polymerase III subunit gamma/tau [K02343; EC 2.7.7.7]
PSR62_14250: helix-hairpin-helix domain-containing protein [K03550]
ruvB (PSR62_09670): (GenBank) Holliday junction branch migration DNA helicase RuvB [K03551; EC 5.6.2.4]
recA (PSR62_25485): recombination protein RecA [K03553]
recO (PSR62_14205): DNA repair protein RecO (recombination protein O) [K03584]
PSR62_02650: RecQ family ATP-dependent DNA helicase [K03654; EC 5.6.2.4]
PSR62_04945: RecQ family ATP-dependent DNA helicase [K03654; EC 5.6.2.4]
PSR62_10650: RecQ family ATP-dependent DNA helicase [K03654; EC 5.6.2.4]
recQ (PSR62_11835): (GenBank) DNA helicase RecQ [K03654; EC 5.6.2.4]
PSR62_22875: RecQ family ATP-dependent DNA helicase [K03654; EC 5.6.2.4]
PSR62_13030: ATP-binding protein [K03655; EC 5.6.2.4]
PSR62_13055: ATP-binding protein [K03655; EC 5.6.2.4]
recG (PSR62_21810): (GenBank) ATP-dependent DNA helicase RecG [K03655; EC 5.6.2.4]
PSR62_24395: UvrD-helicase domain-containing protein [K03657; EC 5.6.2.4]
priA (PSR62_06845): (GenBank) primosomal protein N' [K04066; EC 5.6.2.4]
recJ (PSR62_06290): single-stranded-DNA-specific exonuclease [K07462; EC 3.1.-.-]

This pathway is Homologous recombination - Rhodopirellula sp. P2.
KEGG pathway rhoi03440
Class: Genetic Information Processing > Replication and repair
